One subsystem of EMBL GEMs Ralstonia solanacearum GMI1000, a genome-scale metabolic model of Ralstonia solanacearum GMI1000: 22 reactions and 22 genes.
The model file names no subsystems; reactions are grouped by the subsystem or pathway that their identifiers have in BiGG, VMH, KEGG or MetaCyc, so a group may be only a fragment of its pathway.

1. Adenylosuccinate synthase, EC 6.3.4.4
   L-Aspartate + GTP + IMP -> N6-(1,2-Dicarboxyethyl)-AMP + GDP + 2 H+ + Phosphate  (cytosol)
   Genes: WP_011001175.1

2. Adenylsuccinate lyase, EC 4.3.2.2
   N6-(1,2-Dicarboxyethyl)-AMP <-> AMP + Fumarate  (cytosol)
   Genes: WP_011002627.1

3. Adenylosuccinate lyase, EC 4.3.2.2
   (S)-2-[5-Amino-1-(5-phospho-D-ribosyl)imidazole-4-carboxamido]succinate <-> 5-Amino-1-(5-Phospho-D-ribosyl)imidazole-4-carboxamide + Fumarate  (cytosol)
   Genes: WP_011002627.1

4. Phosphoribosylaminoimidazolecarboxamide formyltransferase, EC 2.1.2.3
   10-Formyltetrahydrofolate + 5-Amino-1-(5-Phospho-D-ribosyl)imidazole-4-carboxamide <-> 5-Formamido-1-(5-phospho-D-ribosyl)imidazole-4-carboxamide + 5,6,7,8-Tetrahydrofolate  (cytosol)
   Genes: WP_011000463.1

5. IMP cyclohydrolase, EC 3.5.4.10
   H2O + IMP <-> 5-Formamido-1-(5-phospho-D-ribosyl)imidazole-4-carboxamide  (cytosol)
   Genes: WP_011000463.1

6. Phosphoribosylglycinamide formyltransferase, EC 2.1.2.2
   10-Formyltetrahydrofolate + N1-(5-Phospho-D-ribosyl)glycinamide <-> N2-Formyl-N1-(5-phospho-D-ribosyl)glycinamide + H+ + 5,6,7,8-Tetrahydrofolate  (cytosol)
   Genes: WP_011002371.1

7. Phosphoribosylformylglycinamidine synthase, EC 6.3.5.3
   ATP + N2-Formyl-N1-(5-phospho-D-ribosyl)glycinamide + L-Glutamine + H2O -> ADP + 2-(Formamido)-N1-(5-phospho-D-ribosyl)acetamidine + L-Glutamate + H+ + Phosphate  (cytosol)
   Genes: WP_011001661.1

8. Phosphoribosylaminoimidazole synthase, EC 6.3.3.1
   ATP + 2-(Formamido)-N1-(5-phospho-D-ribosyl)acetamidine -> ADP + 5-amino-1-(5-phospho-D-ribosyl)imidazole + 2 H+ + Phosphate  (cytosol)
   Genes: WP_011002533.1

9. Aspartate carbamoyltransferase, EC 2.1.3.2
   L-Aspartate + Carbamoyl phosphate -> N-Carbamoyl-L-aspartate + H+ + Phosphate  (cytosol)
   Genes: WP_011000633.1

10. Dihydroorotase, EC 3.5.2.3
   (S)-Dihydroorotate + H2O <-> N-Carbamoyl-L-aspartate + H+  (cytosol)
   Genes: WP_011000448.1 or WP_011000634.1

11. CTP synthase (glutamine), EC 6.3.4.2
   ATP + L-Glutamine + H2O + UTP -> ADP + CTP + L-Glutamate + 2 H+ + Phosphate  (cytosol)
   Genes: WP_011001076.1

12. Dihydoorotic acid dehydrogenase (quinone8)
   (S)-Dihydroorotate + Ubiquinone-8 -> Orotate + Ubiquinol-8  (cytosol)
   Genes: WP_011001561.1

13. Orotate phosphoribosyltransferase, EC 2.4.2.10
   Orotidine 5'-phosphate + Diphosphate <-> Orotate + 5-Phospho-alpha-D-ribose 1-diphosphate  (cytosol)
   Genes: WP_016722549.1

14. Glutamine phosphoribosyldiphosphate amidotransferase, EC 2.4.2.14
   L-Glutamine + H2O + 5-Phospho-alpha-D-ribose 1-diphosphate -> L-Glutamate + Diphosphate + 5-Phospho-beta-D-ribosylamine  (cytosol)
   Genes: WP_011001912.1

15. Phosphoribosylglycinamide synthase, EC 6.3.4.13
   ATP + Glycine + 5-Phospho-beta-D-ribosylamine <-> ADP + N1-(5-Phospho-D-ribosyl)glycinamide + H+ + Phosphate  (cytosol)
   Genes: WP_011002119.1

16. Dihydroorotic acid (menaquinone-8)
   (S)-Dihydroorotate + Menaquinone 8 -> Menaquinol 8 + Orotate  (cytosol)
   Genes: WP_011001561.1

17. Dihydoorotic acid dehydrogenase  irreversible, EC 1.3.99.11
   (S)-Dihydroorotate + O2 -> Hydrogen peroxide + Orotate  (cytosol)
   Genes: WP_011001561.1

18. IMP dehydrogenase, EC 1.1.1.205
   H2O + IMP + NAD+ -> H+ + NADH + Xanthosine 5'-phosphate  (cytosol)
   Genes: WP_003264280.1 or WP_011000097.1 or WP_011001378.1

19. GMP synthase, EC 6.3.5.2
   ATP + Ammonium + Xanthosine 5'-phosphate -> AMP + GMP + 2 H+ + Diphosphate  (cytosol)
   Genes: WP_011000180.1 or WP_011001108.1

20. GMP synthase, EC 6.3.5.2
   ATP + L-Glutamine + H2O + Xanthosine 5'-phosphate -> AMP + L-Glutamate + GMP + 2 H+ + Diphosphate  (cytosol)
   Genes: WP_011000180.1 or WP_011001108.1 or WP_043876584.1

21. Orotidine-5'-phosphate decarboxylase, EC 4.1.1.23
   H+ + Orotidine 5'-phosphate -> CO2 + UMP  (cytosol)
   Genes: WP_028860983.1

22. Phosphoribosylaminoimidazolesuccinocarboxamide synthase, EC 6.3.2.6
   5-amino-1-(5-phospho-D-ribosyl)imidazole-4-carboxylate + L-Aspartate + ATP -> (S)-2-[5-Amino-1-(5-phospho-D-ribosyl)imidazole-4-carboxamido]succinate + ADP + H+ + Phosphate  (cytosol)
   Genes: WP_021155814.1

Genes: WP_011002627.1, WP_011001175.1, WP_011000463.1, WP_011000633.1, WP_011001076.1, WP_011001561.1, WP_011000448.1, WP_011000634.1, WP_011002371.1, WP_011001912.1, WP_011000180.1, WP_011001108.1, WP_043876584.1, WP_003264280.1, WP_011000097.1, WP_011001378.1, WP_028860983.1, WP_016722549.1, WP_011002119.1, WP_011002533.1, WP_021155814.1, WP_011001661.1

Subsystem: Purine and Pyrimidine Biosynthesis